A KEGG organism pathway
Organism: Alistipes indistinctus (Prokaryotes > Bacteria > Bacteroidota > Alistipes)
Genes are placed on KEGG's reference pathway by orthology. The organism may not use every step.

Reaction sequence 1:
1) D-Glucose 1-phosphate => dTDP-glucose. dTTP + D-Glucose 1-phosphate <=> Diphosphate + dTDP-glucose (R02328, EC 2.7.7.24). Catalysed by glucose-1-phosphate thymidylyltransferase: AI2BBH_P120, AI2BBH_01560, AI2BBH_07980.
2) dTDP-glucose => dTDP-4-oxo-6-deoxy-D-glucose. dTDP-glucose <=> dTDP-4-oxo-6-deoxy-D-glucose + H2O (R06513, EC 4.2.1.46). Catalysed by dTDP-glucose 4,6-dehydratase: AI2BBH_P090, AI2BBH_01590, AI2BBH_07950.
3) dTDP-4-oxo-6-deoxy-D-glucose <=> dTDP-4-dehydro-beta-L-rhamnose (R06514, EC 5.1.3.13). Catalysed by dTDP-4-dehydrorhamnose 3,5-epimerase: AI2BBH_P110, AI2BBH_01570, AI2BBH_07970.
4) dTDP-4-dehydro-beta-L-rhamnose => dTDP-L-rhamnose. dTDP-L-rhamnose + NADP+ <=> dTDP-4-dehydro-beta-L-rhamnose + NADPH + H+ (R02777, EC 1.1.1.133). Catalysed by dTDP-4-dehydrorhamnose reductase: AI2BBH_01580, AI2BBH_07960.

Further reactions:
  dTDP-6-deoxy-beta-L-talose <=> dTDP-L-rhamnose (R10279, EC 5.1.3.25). Catalysed by dTDP-L-rhamnose 4-epimerase: AI2BBH_P590, AI2BBH_01710.

This pathway is Polyketide sugar unit biosynthesis - Alistipes indistinctus.
KEGG pathway ait00523
Class: Metabolism > Metabolism of terpenoids and polyketides

Modules complete in this genome:
  dTDP-L-Rha biosynthesis, Glc-1P => dTDP-L-Rha (M00793)
